Vesicle trafficking > post-Golgi trafficking > clathrin coated vesicle (CCV) machinery > AP-1 trans-Golgi network cargo adaptor complex > large subunit beta (AP1/2B)
Lolium perenne, MapMan bin assignment (PLAZA 5.0)

Identifier: 22.3.1.2.2
Parent bin: Vesicle trafficking > post-Golgi trafficking > clathrin coated vesicle (CCV) machinery > AP-1 trans-Golgi network cargo adaptor complex

Genes assigned to this bin (1):
- V3.Lp_chr4_0G20562
